Organism: Corythaeola cristata. Proteins placed by automatic annotation (unreviewed entries).

Other members. Genes: Fads1_1 (CORCRI_R01573, A0A851LV54)

Pathway: polyunsaturated fatty acid biosynthesis (lipid metabolism) in Corythaeola cristata.
